One subsystem of EMBL GEMs Beutenbergia cavernae DSM 12333, a genome-scale metabolic model of Beutenbergia cavernae DSM 12333: 19 reactions and 21 genes.
The model file names no subsystems; reactions are grouped by the subsystem or pathway that their identifiers have in BiGG, VMH, KEGG or MetaCyc, so a group may be only a fragment of its pathway.

1. 3-deoxy-D-arabino-heptulosonate 7-phosphate synthetase, EC 2.5.1.54
   D-Erythrose 4-phosphate + H2O + Phosphoenolpyruvate -> 2-Dehydro-3-deoxy-D-arabino-heptonate 7-phosphate + Phosphate  (cytosol)
   Genes: WP_012725619.1 or WP_015882402.1

2. 3-dehydroquinate synthase, EC 4.2.3.4
   2-Dehydro-3-deoxy-D-arabino-heptonate 7-phosphate -> 3-Dehydroquinate + Phosphate  (cytosol)
   Genes: WP_015882516.1

3. 3-dehydroquinate dehydratase, irreversible, EC 4.2.1.10
   3-Dehydroquinate -> 3-Dehydroshikimate + H2O  (cytosol)
   Genes: WP_043350102.1

4. Shikimate dehydrogenase, EC 1.1.1.282
   3-Dehydroshikimate + H+ + NADPH <-> NADP+ + Shikimate  (cytosol)
   Genes: WP_015882512.1

5. Shikimate kinase, EC 2.7.1.71
   ATP + Shikimate -> ADP + H+ + Shikimate 5-phosphate  (cytosol)
   Genes: WP_015882515.1

6. 3-phosphoshikimate 1-carboxyvinyltransferase, EC 2.5.1.19
   Phosphoenolpyruvate + Shikimate 5-phosphate <-> 5-O-(1-Carboxyvinyl)-3-phosphoshikimate + Phosphate  (cytosol)
   Genes: WP_015881763.1

7. Chorismate synthase, EC 4.2.3.5
   5-O-(1-Carboxyvinyl)-3-phosphoshikimate -> Chorismate + Phosphate  (cytosol)
   Genes: WP_015882514.1

8. Anthranilate synthase, EC 4.1.3.27
   Chorismate + L-Glutamine -> Anthranilate + L-Glutamate + H+ + Pyruvate  (cytosol)
   Genes: WP_015882718.1

9. Anthranilate phosphoribosyltransferase, EC 2.4.2.18
   Anthranilate + 5-Phospho-alpha-D-ribose 1-diphosphate -> Diphosphate + N-(5-Phospho-D-ribosyl)anthranilate  (cytosol)
   Genes: WP_015882390.1

10. Phosphoribosylanthranilate isomerase (irreversible), EC 5.3.1.24
   N-(5-Phospho-D-ribosyl)anthranilate -> 1-(2-Carboxyphenylamino)-1-deoxy-D-ribulose 5-phosphate  (cytosol)
   Genes: WP_015882879.1

11. Indole-3-glycerol-phosphate synthase, EC 4.1.1.48
   1-(2-Carboxyphenylamino)-1-deoxy-D-ribulose 5-phosphate + H+ -> C'-(3-Indolyl)-glycerol 3-phosphate + CO2 + H2O  (cytosol)
   Genes: WP_015882712.1

12. Tryptophan synthase (indoleglycerol phosphate), EC 4.2.1.20
   C'-(3-Indolyl)-glycerol 3-phosphate + L-Serine -> Glyceraldehyde 3-phosphate + H2O + L-Tryptophan  (cytosol)
   Genes: WP_015882710.1 and WP_015882711.1

13. Tryptophan synthase (indoleglycerol phosphate), EC 4.2.1.20
   C'-(3-Indolyl)-glycerol 3-phosphate -> Glyceraldehyde 3-phosphate + Indole  (cytosol)
   Genes: WP_015882710.1 and WP_015882711.1

14. Tryptophan synthase (indole), EC 4.2.1.20
   Indole + L-Serine -> H2O + L-Tryptophan  (cytosol)
   Genes: WP_015882710.1 and WP_015882711.1

15. Phenylalanine transaminase, EC 2.6.1.9
   2-Oxoglutarate + L-Phenylalanine <-> L-Glutamate + Phenylpyruvate  (cytosol)
   Genes: WP_015881629.1 or WP_083769917.1 or WP_083770065.1 or WP_083770196.1

16. Tyrosine transaminase, EC 2.6.1.1, 2.6.1.5, 2.6.1.57
   2-Oxoglutarate + L-Tyrosine <-> 3-(4-Hydroxyphenyl)pyruvate + L-Glutamate  (cytosol)
   Genes: WP_015881629.1 or WP_083769917.1 or WP_083770065.1

17. Chorismate mutase, EC 5.4.99.5
   Chorismate -> Prephenate  (cytosol)
   Genes: WP_015883080.1

18. Prephenate dehydrogenase, EC 1.3.1.12
   NAD+ + Prephenate -> 3-(4-Hydroxyphenyl)pyruvate + CO2 + NADH  (cytosol)
   Genes: WP_015882643.1 or WP_015883080.1

19. Prephenate dehydratase, EC 4.2.1.91
   H+ + Prephenate -> CO2 + H2O + Phenylpyruvate  (cytosol)
   Genes: WP_012725421.1

Subsystem: Tyrosine, Tryptophan, and Phenylalanine Metabolism